Acetyl-CoA biosynthesis in Muricoccus roseus

Class: Metabolic intermediate biosynthesis. Proteins placed by automatic annotation (unreviewed entries).

Sub-pathway: acetyl-CoA from acetate
Step 1 of 2: acetate kinase (EC 2.7.2.1). Genes: ackA (SAMN02745194_04449, A0A1M6QMP6), ackA (SAMN02745194_04462, A0A1M6QP94)
  acetate + ATP = acetyl phosphate + ADP [RHEA:11352]
